Aliivibrio_finisterrensis_MAG_02_testmultiplegenomes (TheMEMOLab/SalmonMicrobialGenomeAtlas_SMGA): Heme synthesis
Organism: Aliivibrio finisterrensis
8 reactions and 7 genes.

1. Ferrochelatase, Cytosol (FCLTc)
   Fe2+ + Protoporphyrin → 2 H+ + Protoheme  (cytosol)
   Genes: Aliivibrio_finisterrensis_MAG_02__testmultiplegenomes.RAST.CDS.2602

2. glutamate-1-semialdehyde aminotransferase (G1SAT), EC 5.4.3.8
   L-Glutamate 1-semialdehyde ⇌ 5-Amino-4-oxopentanoate  (cytosol)
   Genes: Aliivibrio_finisterrensis_MAG_02__testmultiplegenomes.RAST.CDS.2343

3. Porphobilinogen Synthase (PPBNGS), EC 4.2.1.24
   2 5-Amino-4-oxopentanoate → 2 H2O + H+ + Porphobilinogen  (cytosol)
   Genes: Aliivibrio_finisterrensis_MAG_02__testmultiplegenomes.RAST.CDS.2723

4. Hydroxymethylbilane Synthase (HMBS), EC 2.5.1.61, 4.3.1.8
   H2O + 4 Porphobilinogen → Hydroxymethylbilane + 4 Ammonium  (cytosol)
   Genes: Aliivibrio_finisterrensis_MAG_02__testmultiplegenomes.RAST.CDS.2050

5. Uroporphyrinogen-Iii Synthase (UPP3S), EC 4.2.1.75
   Hydroxymethylbilane → H2O + Uroporphyrinogen III  (cytosol)
   Genes: Aliivibrio_finisterrensis_MAG_02__testmultiplegenomes.RAST.CDS.2049

6. Uroporphyrinogen Decarboxylase (Uroporphyrinogen Iii) (UPPDC1), EC 4.1.1.37
   4 H+ + Uroporphyrinogen III → 4 CO2 + Coproporphyrinogen III  (cytosol)
   Genes: Aliivibrio_finisterrensis_MAG_02__testmultiplegenomes.RAST.CDS.3201

7. Coproporphyrinogen Oxidase (O2 Required) (CPPPGO), EC 1.3.3.3
   Coproporphyrinogen III + 2 H+ + O2 → 2 CO2 + 2 H2O + Protoporphyrinogen IX  (cytosol)
   Genes: Aliivibrio_finisterrensis_MAG_02__testmultiplegenomes.RAST.CDS.1891

8. uroporphyrinogen decarboxylase (uroporphyrinogen I) (UPPDC2b)
   UroporphyrinogenI + 4 H+ → 4 CO2 + Coproporphyrinogen I  (cytosol)
   Genes: Aliivibrio_finisterrensis_MAG_02__testmultiplegenomes.RAST.CDS.3201

Genes: Aliivibrio_finisterrensis_MAG_02__testmultiplegenomes.RAST.CDS.1891, Aliivibrio_finisterrensis_MAG_02__testmultiplegenomes.RAST.CDS.2602, Aliivibrio_finisterrensis_MAG_02__testmultiplegenomes.RAST.CDS.2343, Aliivibrio_finisterrensis_MAG_02__testmultiplegenomes.RAST.CDS.2050, Aliivibrio_finisterrensis_MAG_02__testmultiplegenomes.RAST.CDS.2723, Aliivibrio_finisterrensis_MAG_02__testmultiplegenomes.RAST.CDS.2049, Aliivibrio_finisterrensis_MAG_02__testmultiplegenomes.RAST.CDS.3201